Ribosome - Croceiramulus getboli
KEGG pathway cget03010
Organism: Croceiramulus getboli (Prokaryotes > Bacteria > Bacteroidota > Croceiramulus)
The steps and any description are KEGG's general ones. This genome's genes are matched to them by orthology.
Only part of this genome's gene assignments is listed here.
Class: Genetic Information Processing > Translation

## Genes
- rplK (P8624_00495): large subunit ribosomal protein L11 [K02867]
- rplN (P8624_07485): large subunit ribosomal protein L14 [K02874]
- rplC (P8624_07435): large subunit ribosomal protein L3 [K02906]
- rpmG (P8624_00760): large subunit ribosomal protein L33 [K02913]
- ykgO (P8624_07545): large subunit ribosomal protein L36 [K02919]
- rpsA (P8624_11210): small subunit ribosomal protein S1 [K02945]
- rpsL (P8624_07415): small subunit ribosomal protein S12 [K02950]
- rpsN (P8624_07500): small subunit ribosomal protein S14 [K02954]
- rpsR (P8624_13050): small subunit ribosomal protein S18 [K02963]
- rpsS (P8624_07455): small subunit ribosomal protein S19 [K02965]
- rpsF (P8624_13055): small subunit ribosomal protein S6 [K02990]
- rpsG (P8624_07420): small subunit ribosomal protein S7 [K02992]
- rpsH (P8624_07505): small subunit ribosomal protein S8 [K02994]
- rpsI (P8624_03445): small subunit ribosomal protein S9 [K02996]
